A KEGG organism pathway
Organism: Acinetobacter larvae (Prokaryotes > Bacteria > other Gammaproteobacteria > Acinetobacter)
Projected from a reference pathway through KEGG orthologs, so not all of it need apply to this organism.

## Reactions
* 1-Hydroxymethylnaphthalene => 1-Naphthaldehyde. 1-Hydroxymethylnaphthalene + NAD+ <=> 1-Naphthaldehyde + NADH + H+ (R06917, EC 1.1.1.1). Catalysed by S-(hydroxymethyl)glutathione dehydrogenase / alcohol dehydrogenase: BFG52_15510; alcohol dehydrogenase, propanol-preferring: BFG52_14945.
* (2-Naphthyl)methanol => 2-Naphthaldehyde. (2-Naphthyl)methanol + NAD+ <=> 2-Naphthaldehyde + NADH + H+ (R06927, EC 1.1.1.1). Catalysed by S-(hydroxymethyl)glutathione dehydrogenase / alcohol dehydrogenase: BFG52_15510; alcohol dehydrogenase, propanol-preferring: BFG52_14945.

This pathway is Naphthalene degradation - Acinetobacter larvae.
KEGG pathway ala00626
Class: Metabolism > Xenobiotics biodegradation and metabolism
